MapMan bin: Nucleotide metabolism > purines > catabolism > xanthine dehydrogenase (XDH)
Species: Medicago truncatula
Database: MapMan bin assignment (PLAZA 5.0)
Identifier: 6.1.5.4
Parent bin: Nucleotide metabolism > purines > catabolism

Genes assigned to this bin (1):
- Medtr2g098030
